Thymidylate biosynthesis in Chelativorans AA-79

Genome GCF_029457495.1 (Alphaproteobacteria); 5 of 7 orthologous groups present.

- NrdD, Anaerobic ribonucleoside-triphosphate reductase (COG1328; EC 1.1.98.6): PVE73_RS05400 (WP_277365961.1, 938 aa)
  a ribonucleoside 5'-triphosphate + formate + H(+) = a 2'-deoxyribonucleoside 5'-triphosphate + CO2 + H2O
- Dcd, dCTP deaminase (COG0717; EC 3.5.4.13): PVE73_RS24005 (WP_277364652.1, 361 aa)
  dCTP + H2O + H(+) = dUTP + NH4(+)
- Dut, dUTP pyrophosphatase (dUTPase) (COG0756; EC 3.6.1.23): PVE73_RS00215 (WP_277367591.1, 154 aa)
  dUTP + H2O = dUMP + diphosphate + H(+)
- ThyA, Thymidylate synthase (COG0207; EC 2.1.1.45): PVE73_RS10820 (WP_277367415.1, 264 aa)
  dUMP + (6R)-5,10-methylene-5,6,7,8-tetrahydrofolate = 7,8-dihydrofolate + dTMP
- Tmk, Thymidylate kinase (COG0125; EC 2.7.4.9): PVE73_RS13670 (WP_277362779.1, 223 aa)
  dTMP + ATP = dTDP + ADP
Not found in this genome: Dut2 (COG4508), ThyX (COG1351)
